Peroxisome - Acidiphilium multivorum
KEGG pathway amv04146
Organism: Acidiphilium multivorum (Prokaryotes > Bacteria > Alphaproteobacteria > Acidiphilium)
The steps and any description are KEGG's general ones. This genome's genes are matched to them by orthology.
Only part of this genome's gene assignments is listed here.
Class: Cellular Processes > Transport and catabolism

## Genes
- icd (ACMV_06390): isocitrate dehydrogenase [K00031; EC 1.1.1.42]
- icd (ACMV_22740): isocitrate dehydrogenase [K00031; EC 1.1.1.42]
- sgaA (ACMV_14160): alanine-glyoxylate transaminase / serine-glyoxylate transaminase / serine-pyruvate transaminase [K00830; EC 2.6.1.44, 2.6.1.45, 2.6.1.51]
- ACMV_17270: malonyl-CoA decarboxylase [K01578; EC 4.1.1.9]
- fadD (ACMV_02810): long-chain-fatty-acid---CoA ligase [K01897; EC 6.2.1.3]
- fadD (ACMV_12070): long-chain-fatty-acid---CoA ligase [K01897; EC 6.2.1.3]
- fadD (ACMV_12960): long-chain-fatty-acid---CoA ligase [K01897; EC 6.2.1.3]
- ACMV_22460: NAD+ diphosphatase [K03426; EC 3.6.1.22]
- katA (ACMV_07490): catalase [K03781; EC 1.11.1.6]
- sodB (ACMV_07250): superoxide dismutase, Fe-Mn family [K04564; EC 1.15.1.1]
